Dimethylallyl diphosphate biosynthesis in Aspergillus awamori

Class: Isoprenoid biosynthesis. Proteins placed by automatic annotation (unreviewed entries).

Sub-pathway: dimethylallyl diphosphate from isopentenyl diphosphate
Step 1 of 1: isopentenyl-diphosphate Delta-isomerase (EC 5.3.3.2). Genes: AAWM_05745 (A0A401KU84)
  isopentenyl diphosphate = dimethylallyl diphosphate [RHEA:23284]
